Pathway: Glycerolipid metabolism - Bacillus licheniformis ATCC 14580
KEGG pathway bli00561
Organism: Bacillus licheniformis ATCC 14580 (Prokaryotes > Bacteria > Bacilli > Bacillus)
Projected from a reference pathway through KEGG orthologs, so not all of it need apply to this organism.
Class: Metabolism > Lipid metabolism

[Acylglycerol degradation (module M00098, partly present)]
1. Triacylglycerol => 1,2-Diacyl-sn-glycerol. Triacylglycerol + H2O <=> 1,2-Diacyl-sn-glycerol + Fatty acid (R02250, EC 3.1.1.3). Catalysed by triacylglycerol lipase: lip (BL05255).
2. 1,2-Diacyl-sn-glycerol => 1-Acylglycerol. 1,2-Diacyl-sn-glycerol + H2O <=> 1-Acylglycerol + Fatty acid (R02687, EC 3.1.1.3). Catalysed by triacylglycerol lipase: lip.
3. 1-Acylglycerol => Glycerol. Reaction R01351. No gene is listed for this step.

[Further reactions]
- 1-Acyl-sn-glycerol 3-phosphate => Phosphatidate. Phosphatidate + CoA <=> 1-Acyl-sn-glycerol 3-phosphate + Acyl-CoA (R02241, EC 2.3.1.51). Catalysed by 1-acyl-sn-glycerol-3-phosphate acyltransferase: BL02884.
- Glycerol => sn-Glycerol 3-phosphate. ATP + Glycerol <=> ADP + sn-Glycerol 3-phosphate (R00847, EC 2.7.1.30). Catalysed by glycerol kinase: glpK (BL02903).
- Acyl phosphate + sn-Glycerol 3-phosphate => 1-Acyl-sn-glycerol 3-phosphate. Acyl phosphate + sn-Glycerol 3-phosphate <=> 1-Acyl-sn-glycerol 3-phosphate + Orthophosphate (R12241, EC 2.3.1.275). Catalysed by acyl phosphate:glycerol-3-phosphate acyltransferase: yneS (BL02954).
- 1,2-Diacyl-sn-glycerol => Phosphatidate. ATP + 1,2-Diacyl-sn-glycerol <=> ADP + Phosphatidate (R02240, EC 2.7.1.107). Catalysed by diacylglycerol kinase (ATP): yerQ (BL02630).
- 1,2-Diacyl-sn-glycerol => 3-D-Glucosyl-1,2-diacylglycerol. UDP-glucose + 1,2-Diacyl-sn-glycerol <=> UDP + 3-D-Glucosyl-1,2-diacylglycerol (R02689, EC 2.4.1.315). Catalysed by processive 1,2-diacylglycerol beta-glucosyltransferase: ugtP (BL01366), ykoN (BL02574).
- 3-D-Glucosyl-1,2-diacylglycerol => Diglucosyldiacylglycerol. 3-D-Glucosyl-1,2-diacylglycerol + UDP-glucose <=> Diglucosyldiacylglycerol + UDP (R04377, EC 2.4.1.315). Catalysed by processive 1,2-diacylglycerol beta-glucosyltransferase: ugtP, ykoN.
- Diglucosyldiacylglycerol => Glycerophosphoglycoglycerolipid. Phosphatidylglycerol + Diglucosyldiacylglycerol <=> 1,2-Diacyl-sn-glycerol + Glycerophosphoglycoglycerolipid (R05081, EC 2.7.8.20). Catalysed by lipoteichoic acid synthase: yfnI (BL02415), yflE (BL03103), yqgS (BL01580), yvgJ (BL00738).
- Digalactosyl-diacylglycerol => 1,2-Diacyl-3-beta-D-galactosyl-sn-glycerol. Digalactosyl-diacylglycerol + H2O <=> 1,2-Diacyl-3-beta-D-galactosyl-sn-glycerol + D-Galactose (R04470, EC 3.2.1.22). Catalysed by alpha-galactosidase: melA (BL01356).
- alpha-Kojibiosyldiacylglycerol => Glycerophosphoglycoglycerolipid. Phosphatidylglycerol + alpha-Kojibiosyldiacylglycerol <=> 1,2-Diacyl-sn-glycerol + Glycerophosphoglycoglycerolipid (R10849, EC 2.7.8.20). Catalysed by lipoteichoic acid synthase: yfnI, yflE, yqgS, yvgJ.
- Glycerol <=> Glycerone. Glycerol + NAD+ <=> Glycerone + NADH + H+ (R01034, EC 1.1.1.6). Catalysed by glycerol dehydrogenase: BL03089.
- D-Glyceraldehyde <=> D-Glycerate. D-Glyceraldehyde + NAD+ + H2O <=> D-Glycerate + NADH + H+ (R01752, EC 1.2.1.3). Catalysed by aldehyde dehydrogenase (NAD+): ywdH (BL03952), dhaS (BL00585).
- D-Glycerate => 2-Phospho-D-glycerate. D-Glycerate + ATP <=> 2-Phospho-D-glycerate + ADP (R08572, EC 2.7.1.165). Catalysed by glycerate 2-kinase: glxK (BL02363).
- Glycerol <=> D-Glyceraldehyde. Glycerol + NADP+ <=> D-Glyceraldehyde + NADPH + H+ (R01041, EC 1.1.1.2). Catalysed by alcohol dehydrogenase (NADP+): adhA (BL05196).
- Acyl-[acyl-carrier protein] => Acyl phosphate. Acyl-[acyl-carrier protein] + Orthophosphate <=> Acyl phosphate + Acyl-carrier protein (R12240, EC 2.3.1.274). Catalysed by phosphate acyltransferase: plsX (BL02313).
